Organism: Bos taurus
EC: 1.14.14.16

Function
Specifically catalyzes the 21-hydroxylation of steroids. Required for the adrenal synthesis of mineralocorticoids and glucocorticoids.

Reactions catalysed
11b-Hydroxyprogesterone + Oxygen + Reduced acceptor => Corticosterone + Water + Acceptor
21-Deoxycortisol + Oxygen + Reduced acceptor => Cortisol + Water + Acceptor
Progesterone + Oxygen + Reduced acceptor => Deoxycorticosterone + Water + Acceptor
Pregnenolone + Oxygen + Reduced acceptor => 21-Hydroxypregnenolone + Water + Acceptor
17-Hydroxyprogesterone + Oxygen + Reduced acceptor => Cortexolone + Water + Acceptor
17a-Hydroxypregnenolone + Oxygen + NADPH + Hydrogen Ion <=> 17α,21-Dihydroxypregnenolone + Water + NADP

Enzyme or complex: Steroid 21-hydroxylase (CYP21, UniProt P00191)